Protein homeostasis > ubiquitin-proteasome system > ubiquitin-fold protein deconjugation > ubiquitin deconjugation > UBP deubiquitinase activities > deubiquitinase (UBP24)
Saccharum spontaneum, MapMan bin assignment (PLAZA 5.0)

Identifier: 19.2.3.1.1.9
Parent bin: Protein homeostasis > ubiquitin-proteasome system > ubiquitin-fold protein deconjugation > ubiquitin deconjugation > UBP deubiquitinase activities

Genes assigned to this bin (3):
- Sspon.02G0001670-1A
- Sspon.02G0001670-2C
- Sspon.02G0001670-3D
